GDP-L-fucose biosynthesis via de novo pathway in Parapedobacter luteus

Class: Nucleotide-sugar biosynthesis. Proteins placed by automatic annotation (unreviewed entries).

Sub-pathway: GDP-L-fucose from GDP-alpha-D-mannose
Step 2 of 2: GDP-L-fucose synthase (EC 1.1.1.271). Genes: fcl (SAMN05660226_02779, A0A1T5DF46), fcl (SAMN05660226_04128, A0A1T5FPZ4)
  GDP-beta-L-fucose + NADP(+) = GDP-4-dehydro-alpha-D-rhamnose + NADPH + H(+) [RHEA:18885]
